Organism: Pseudomonas reinekei. Proteins placed by automatic annotation (unreviewed entries).

Sub-pathway: (S)-allantoin from urate
Step 3 of 3: 2-oxo-4-hydroxy-4-carboxy-5-ureidoimidazoline decarboxylase (EC 4.1.1.97). Genes: BVK86_24065 (A0A1H0T0E0)
  5-hydroxy-2-oxo-4-ureido-2,5-dihydro-1H-imidazole-5-carboxylate + H(+) = (S)-allantoin + CO2 [RHEA:26301]

Pathway: urate degradation (purine metabolism) in Pseudomonas reinekei.
